Tetrahydrobiopterin metabolism in Escherichia coli ERR2221398
Subsystem of AGORA2 Escherichia coli ERR2221398, a genome-scale metabolic model of Escherichia coli ERR2221398, version 2.01. It holds 3 reactions and 2 genes.

1. 6, 7-Dihydropteridine Reductase, EC 1.5.1.34
   6,7-dihydrobiopterin + H+ + NADH → NAD+ + 5,6,7,8-tetrahydrobiopterin  (cytosol)
   Genes: ERR2221398.contigs.RAST.CDS.1096

2. GTP Cyclohydrolase I, EC 3.5.4.16
   GTP + H2O → 7,8-dihydroneopterin 3-triphosphate(4-) + Formate + H+  (cytosol)
   Genes: ERR2221398.contigs.RAST.CDS.4073

3. NADPH:6, 7-Dihydropteridine Oxidoreductase Ec:1.5.1.34
   6,7-dihydrobiopterin + H+ + NADPH → NADP+ + 5,6,7,8-tetrahydrobiopterin  (cytosol)
   Genes: ERR2221398.contigs.RAST.CDS.1096